Glycerophospholipid metabolism in Vulcanisaeta moutnovskia 768-28
Subsystem of KBase model GCF_000190315.1, a genome-scale metabolic model of Vulcanisaeta moutnovskia 768-28. It holds 63 reactions and 4 genes.
The model file names no subsystems; reactions are grouped by the subsystem or pathway that their identifiers have in BiGG, VMH, KEGG or MetaCyc, so a group may be only a fragment of its pathway.

1. Lysophospholipase L1 (2-acylglycerophosphoethanolamine, n-C16:1) (periplasm), EC 3.1.1.5
   H2O + 1-Acyl-sn-glycero-3-phosphoethanolamine hexadec-9-enoyl <-> H+ + Glycerophosphoethanolamine + hexadecenoate  (cytosol)
   Genes: VMUT_RS00585

2. Lysophospholipase L2 (2-acylglycerophosphoethanolamine, n-C12:0), EC 3.1.1.5
   H2O + 2-Acyl-sn-glycero-3-phosphoethanolamine dodecanoyl <-> H+ + Glycerophosphoethanolamine + ddca  (cytosol)
   Genes: VMUT_RS00585

3. Lysophospholipase L1 (2-acylglycerophosphoethanolamine, n-C18:1) (periplasm), EC 3.1.1.5
   H2O + L-2-Lysophosphatidylethanolamine <-> H+ + Glycerophosphoethanolamine + octadecenoate  (cytosol)
   Genes: VMUT_RS00585

4. Lysophospholipase L2 (2-acylglycerophosphoethanolamine, n-C16:0), EC 3.1.1.5
   H2O + 2-Acyl-sn-glycero-3-phosphoethanolamine (n-C16:0) <-> H+ + Palmitate + Glycerophosphoethanolamine  (cytosol)
   Genes: VMUT_RS00585

5. Lysophospholipase L1 (2-acylglycerophosphotidate, n-C16:0) (periplasm), EC 3.1.1.5
   H2O + 1-hexadecanoyl-sn-glycerol 3-phosphate <-> 2 H+ + Glycerol-3-phosphate + Palmitate  (cytosol)
   Genes: VMUT_RS00585

6. Lysophospholipase L2 (2-acylglycerophosphotidate, n-C12:0), EC 3.1.1.5
   H2O + 2-dodecanoyl-sn-glycerol 3-phosphate <-> 2 H+ + Glycerol-3-phosphate + ddca  (cytosol)
   Genes: VMUT_RS00585

7. Lysophospholipase L1 (2-acylglycerophosphotidate, n-C12:0) (periplasm), EC 3.1.1.5
   H2O + 1-dodecanoyl-sn-glycerol 3-phosphate <-> H+ + Glycerol-3-phosphate + ddca  (cytosol)
   Genes: VMUT_RS00585

8. Lysophospholipase L2 (2-acylglycerophosphotidate, n-C18:1), EC 3.1.1.5
   H2O + 2-octadec-11-enoyl-sn-glycerol 3-phosphate <-> 2 H+ + Glycerol-3-phosphate + octadecenoate  (cytosol)
   Genes: VMUT_RS00585

9. Glycerophosphodiester phosphodiesterase (Glycerophosphoglycerol), EC 3.1.4.46
   H2O + Glycerophosphoglycerol <-> H+ + Glycerol-3-phosphate + Glycerol  (cytosol)
   Genes: VMUT_RS00600

10. Lysophospholipase L1 (2-acylglycerophosphotidate, n-C18:1) (periplasm), EC 3.1.1.5
   H2O + 1-octadec-11-enoyl-sn-glycerol 3-phosphate <-> 2 H+ + Glycerol-3-phosphate + octadecenoate  (cytosol)
   Genes: VMUT_RS00585

11. Phosphatidylglycerol synthase (n-C16:0), EC 2.7.8.5
   Glycerol-3-phosphate + CDP-1,2-dihexadecanoylglycerol <-> CMP + Phosphatidylglycerophosphate dihexadecanoyl  (cytosol)
   Genes: VMUT_RS01470

12. Phosphatidylglycerol synthase (n-C18:1), EC 2.7.8.5
   Glycerol-3-phosphate + CDP-1,2-dioctadec-11-enoylglycerol <-> CMP + Phosphatidylglycerophosphate dioctadec-11-enoyl  (cytosol)
   Genes: VMUT_RS01470

13. Lysophospholipase L2 (2-acylglycerophosphotidate, n-C18:0), EC 3.1.1.5
   H2O + 2-octadecanoyl-sn-glycerol 3-phosphate <-> 2 H+ + Glycerol-3-phosphate + ocdca  (cytosol)
   Genes: VMUT_RS00585

14. Lysophospholipase L1 (2-acylglycerophosphotidate, n-C18:0) (periplasm), EC 3.1.1.5
   H2O + 1-octadecanoyl-sn-glycerol 3-phosphate <-> H+ + Glycerol-3-phosphate + ocdca  (cytosol)
   Genes: VMUT_RS00585

15. Lysophospholipase L2 (2-acylglycerophosphotidate, n-C16:1), EC 3.1.1.5
   H2O + 2-hexadec-9-enoyl-sn-glycerol 3-phosphate <-> 2 H+ + Glycerol-3-phosphate + hexadecenoate  (cytosol)
   Genes: VMUT_RS00585

16. Phosphatidylglycerol synthase (n-C18:0), EC 2.7.8.5
   Glycerol-3-phosphate + CDP-1,2-dioctadecanoylglycerol <-> CMP + Phosphatidylglycerophosphate dioctadecanoyl  (cytosol)
   Genes: VMUT_RS01470

17. Lysophospholipase L2 (2-acylglycerophosphotidate, n-C16:0), EC 3.1.1.5
   H2O + 2-hexadecanoyl-sn-glycerol 3-phosphate <-> 2 H+ + Glycerol-3-phosphate + Palmitate  (cytosol)
   Genes: VMUT_RS00585

18. Phosphatidylglycerol synthase (n-C14:1), EC 2.7.8.5
   Glycerol-3-phosphate + CDP-1,2-ditetradec-7-enoylglycerol <-> CMP + Phosphatidylglycerophosphate ditetradec-7-enoyl  (cytosol)
   Genes: VMUT_RS01470

19. sn-Glycero-3-phosphoethanolamine glycerophosphohydrolase, EC 3.1.4.2, 3.1.4.46
   H2O + Glycerophosphoethanolamine <-> H+ + Glycerol-3-phosphate + Aminoethanol  (cytosol)
   Genes: VMUT_RS00600

20. Lysophospholipase L2 (2-acylglycerophosphotidate, n-C14:0), EC 3.1.1.5
   H2O + 2-tetradecanoyl-sn-glycerol 3-phosphate <-> 2 H+ + Glycerol-3-phosphate + Myristic acid  (cytosol)
   Genes: VMUT_RS00585

21. Phosphatidylglycerol synthase (n-C14:0), EC 2.7.8.5
   Glycerol-3-phosphate + CDP-1,2-ditetradecanoylglycerol <-> CMP + Phosphatidylglycerophosphate ditetradecanoyl  (cytosol)
   Genes: VMUT_RS01470

22. Lysophospholipase L1 (2-acylglycerophosphotidate, n-C16:1) (periplasm), EC 3.1.1.5
   H2O + 1-hexadec-9-enoyl-sn-glycerol 3-phosphate <-> 2 H+ + Glycerol-3-phosphate + hexadecenoate  (cytosol)
   Genes: VMUT_RS00585

23. Lysophospholipase L1 (2-acylglycerophosphotidate, n-C14:0) (periplasm), EC 3.1.1.5
   H2O + 1-tetradecanoyl-sn-glycerol 3-phosphate <-> H+ + Glycerol-3-phosphate + Myristic acid  (cytosol)
   Genes: VMUT_RS00585

24. Phosphatidylglycerol synthase (n-C12:0), EC 2.7.8.5
   Glycerol-3-phosphate + CDP-1,2-didodecanoylglycerol <-> CMP + Phosphatidylglycerophosphate didodecanoyl  (cytosol)
   Genes: VMUT_RS01470

25. Phosphatidylglycerol synthase (n-C16:1), EC 2.7.8.5
   Glycerol-3-phosphate + CDP-1,2-dihexadec-9-enoylglycerol <-> CMP + Phosphatidylglycerophosphate dihexadec-9-enoyl  (cytosol)
   Genes: VMUT_RS01470

26. Lysophospholipase L2 (2-acylglycerophosphoethanolamine, n-C14:0), EC 3.1.1.5
   H2O + 2-Acyl-sn-glycero-3-phosphoethanolamine tetradecanoyl <-> H+ + Glycerophosphoethanolamine + Myristic acid  (cytosol)
   Genes: VMUT_RS00585

27. Lysophospholipase L2 (2-acylglycerophosphoethanolamine, n-C18:1), EC 3.1.1.5
   H2O + 2-Acyl-sn-glycero-3-phosphoethanolamine octadec-11-enoyl <-> H+ + Glycerophosphoethanolamine + octadecenoate  (cytosol)
   Genes: VMUT_RS00585

28. Lysophospholipase L2 (2-acylglycerophosphoethanolamine, n-C18:0), EC 3.1.1.5
   H2O + 2-Acyl-sn-glycero-3-phosphoethanolamine (n-C18:0) <-> H+ + Glycerophosphoethanolamine + ocdca  (cytosol)
   Genes: VMUT_RS00585

29. Lysophospholipase L1 (2-acylglycerophosphoethanolamine, n-C14:0) (periplasm), EC 3.1.1.5
   H2O + 1-Acyl-sn-glycero-3-phosphoethanolamine tetradecanoyl <-> H+ + Glycerophosphoethanolamine + Myristic acid  (cytosol)
   Genes: VMUT_RS00585

30. Lysophospholipase L1 (2-acylglycerophosphoethanolamine, n-C12:0) (periplasm), EC 3.1.1.5
   H2O + 1-Acyl-sn-glycero-3-phosphoethanolamine dodecanoyl <-> H+ + Glycerophosphoethanolamine + ddca  (cytosol)
   Genes: VMUT_RS00585

31. Lysophospholipase L1 (2-acylglycerophosphoethanolamine, n-C16:0) (periplasm), EC 3.1.1.5
   H2O + 1-Acyl-sn-glycero-3-phosphoethanolamine hexadecanoyl <-> H+ + Palmitate + Glycerophosphoethanolamine  (cytosol)
   Genes: VMUT_RS00585

32. Lysophospholipase L1 (2-acylglycerophosphoglycerol, n-C16:0) (periplasm), EC 3.1.1.5
   H2O + 1-Acyl-sn-glycero-3-phosphoglycerol hexadecanoyl <-> H+ + Palmitate + Glycerophosphoglycerol  (cytosol)
   Genes: VMUT_RS00585

33. Lysophospholipase L2 (2-acylglycerophosphoglycerol, n-C16:0), EC 3.1.1.5
   H2O + 2-Acyl-sn-glycero-3-phosphoglycerol hexadecanoyl <-> H+ + Palmitate + Glycerophosphoglycerol  (cytosol)
   Genes: VMUT_RS00585

34. Lysophospholipase L1 (2-acylglycerophosphoglycerol, n-C16:1) (periplasm), EC 3.1.1.5
   H2O + 1-Acyl-sn-glycero-3-phosphoglycerol hexadec-9-enoyl <-> H+ + Glycerophosphoglycerol + hexadecenoate  (cytosol)
   Genes: VMUT_RS00585

35. Lysophospholipase L2 (2-acylglycerophosphoglycerol, n-C12:0), EC 3.1.1.5
   H2O + 2-Acyl-sn-glycero-3-phosphoglycerol dodecanoyl <-> H+ + ddca + Glycerophosphoglycerol  (cytosol)
   Genes: VMUT_RS00585

36. Lysophospholipase L1 (2-acylglycerophosphoglycerol, n-C12:0) (periplasm), EC 3.1.1.5
   H2O + 1-Acyl-sn-glycero-3-phosphoglycerol dodecanoyl <-> H+ + ddca + Glycerophosphoglycerol  (cytosol)
   Genes: VMUT_RS00585

37. Lysophospholipase L1 (2-acylglycerophosphoglycerol, n-C18:0) (periplasm), EC 3.1.1.5
   H2O + 1-Acyl-sn-glycero-3-phosphoglycerol octadecanoyl <-> H+ + ocdca + Glycerophosphoglycerol  (cytosol)
   Genes: VMUT_RS00585

38. Lysophospholipase L2 (2-acylglycerophosphoglycerol, n-C18:0), EC 3.1.1.5
   H2O + 2-Acyl-sn-glycero-3-phosphoglycerol octadecanoyl <-> H+ + ocdca + Glycerophosphoglycerol  (cytosol)
   Genes: VMUT_RS00585

39. Phospholipase A2 (phosphatidylglycerol, n-C18:0) (periplasm), EC 3.1.1.4
   H+ + ocdca + 1-Acyl-sn-glycero-3-phosphoglycerol octadecanoyl -> H2O + Phosphatidylglycerol dioctadecanoyl  (cytosol)

40. Phospholipase A2 (phosphatidylethanolamine, n-C18:0) (periplasm), EC 3.1.1.4
   3 H+ + ocdca + L-2-Lysophosphatidylethanolamine -> H2O + phosphatidylethanolamine dioctadecanoyl  (cytosol)

41. Lysophospholipase L1 (2-acylglycerophosphoglycerol, n-C14:1) (periplasm), EC 3.1.1.5
   H2O + 1-Acyl-sn-glycero-3-phosphoglycerol tetradec-7-enoyl <-> H+ + Glycerophosphoglycerol + tetradecenoate  (cytosol)
   Genes: VMUT_RS00585

42. Lysophospholipase L2 (2-acylglycerophosphoglycerol, n-C14:0), EC 3.1.1.5
   H2O + 2-Acyl-sn-glycero-3-phosphoglycerol tetradecanoyl <-> H+ + Glycerophosphoglycerol + Myristic acid  (cytosol)
   Genes: VMUT_RS00585

43. Lysophospholipase L2 (2-acylglycerophosphoglycerol, n-C18:1), EC 3.1.1.5
   H2O + 2-Acyl-sn-glycero-3-phosphoglycerol octadec-11-enoyl <-> H+ + Glycerophosphoglycerol + octadecenoate  (cytosol)
   Genes: VMUT_RS00585

44. Lysophospholipase L1 (2-acylglycerophosphoglycerol, n-C14:0) (periplasm), EC 3.1.1.5
   H2O + 1-Acyl-sn-glycero-3-phosphoglycerol tetradecanoyl <-> H+ + Glycerophosphoglycerol + Myristic acid  (cytosol)
   Genes: VMUT_RS00585

45. Lysophospholipase L1 (2-acylglycerophosphoglycerol, n-C18:1) (periplasm), EC 3.1.1.5
   H2O + 1-Acyl-sn-glycero-3-phosphoglycerol octadec-11-enoyl <-> H+ + Glycerophosphoglycerol + octadecenoate  (cytosol)
   Genes: VMUT_RS00585

46. Lysophospholipase L2 (2-acylglycerophosphoglycerol, n-C16:1), EC 3.1.1.5
   H2O + 2-Acyl-sn-glycero-3-phosphoglycerol hexadec-9-enoyl <-> H+ + Glycerophosphoglycerol + hexadecenoate  (cytosol)
   Genes: VMUT_RS00585

47. Lysophospholipase L2 (2-acylglycerophosphoethanolamine, n-C16:1), EC 3.1.1.5
   H2O + 2-Acyl-sn-glycero-3-phosphoethanolamine hexadec-9-enoyl <-> H+ + Glycerophosphoethanolamine + hexadecenoate  (cytosol)
   Genes: VMUT_RS00585

48. Lysophospholipase L1 (2-acylglycerophosphoethanolamine, n-C14:1) (periplasm), EC 3.1.1.5
   H2O + 1-Acyl-sn-glycero-3-phosphoethanolamine tetradec-7-enoyl <-> H+ + Glycerophosphoethanolamine + tetradecenoate  (cytosol)
   Genes: VMUT_RS00585

49. CDP-diacylglycerol synthetase (n-C14:1), EC 2.7.7.41
   CTP + 1,2-ditetradec-7-enoyl-sn-glycerol 3-phosphate <-> PPi + H+ + CDP-1,2-ditetradec-7-enoylglycerol  (cytosol)
   Genes: VMUT_RS06610

50. sn-Glycero-3-phosphocholine glycerophosphohydrolase, EC 3.1.4.2, 3.1.4.46
   H2O + Glycerophosphocholine -> H+ + Glycerol-3-phosphate + Choline  (cytosol)
   Genes: VMUT_RS00600

51. CDP-diacylglycerol synthetase (n-C18:0), EC 2.7.7.41
   CTP + 1,2-dioctadecanoyl-sn-glycerol 3-phosphate <-> PPi + H+ + CDP-1,2-dioctadecanoylglycerol  (cytosol)
   Genes: VMUT_RS06610

52. Lysophospholipase L1 (2-acylglycerophosphotidate, n-C14:1) (periplasm), EC 3.1.1.5
   H2O + 1-tetradec-7-enoyl-sn-glycerol 3-phosphate -> 2 H+ + Glycerol-3-phosphate + tetradecenoate  (cytosol)
   Genes: VMUT_RS00585

53. CDP-diacylglycerol synthetase (n-C12:0), EC 2.7.7.41
   CTP + 1,2-didodecanoyl-sn-glycerol 3-phosphate <-> PPi + H+ + CDP-1,2-didodecanoylglycerol  (cytosol)
   Genes: VMUT_RS06610

54. CDP-diacylglycerol synthetase (n-C16:1), EC 2.7.7.41
   CTP + 1,2-dihexadec-9-enoyl-sn-glycerol 3-phosphate <-> PPi + H+ + CDP-1,2-dihexadec-9-enoylglycerol  (cytosol)
   Genes: VMUT_RS06610

55. Lysophospholipase L2 (2-acylglycerophosphoglycerol, n-C14:1), EC 3.1.1.5
   H2O + 2-Acyl-sn-glycero-3-phosphoglycerol tetradec-7-enoyl -> H+ + Glycerophosphoglycerol + tetradecenoate  (cytosol)
   Genes: VMUT_RS00585

56. Lysophospholipase L2 (2-acylglycerophosphoethanolamine, n-C14:1), EC 3.1.1.5
   H2O + 2-Acyl-sn-glycero-3-phosphoethanolamine tetradec-7-enoyl -> H+ + Glycerophosphoethanolamine + tetradecenoate  (cytosol)
   Genes: VMUT_RS00585

57. CDP-diacylglycerol synthetase (n-C18:1), EC 2.7.7.41
   CTP + 1,2-dioctadec-11-enoyl-sn-glycerol 3-phosphate <-> PPi + H+ + CDP-1,2-dioctadec-11-enoylglycerol  (cytosol)
   Genes: VMUT_RS06610

58. CDP-diacylglycerol synthetase (n-C16:0), EC 2.7.7.41
   CTP + 1,2-dihexadecanoyl-sn-glycerol 3-phosphate <-> PPi + H+ + CDP-1,2-dihexadecanoylglycerol  (cytosol)
   Genes: VMUT_RS06610

59. Lysophospholipase L1 (2-acylglycerophosphoethanolamine, n-C18:0) (periplasm), EC 3.1.1.5
   H2O + H+ + L-2-Lysophosphatidylethanolamine -> Glycerophosphoethanolamine + ocdca  (cytosol)
   Genes: VMUT_RS00585

60. Lysophospholipase L2 (2-acylglycerophosphotidate, n-C14:1), EC 3.1.1.5
   H2O + 2-tetradec-7-enoyl-sn-glycerol 3-phosphate -> 2 H+ + Glycerol-3-phosphate + tetradecenoate  (cytosol)
   Genes: VMUT_RS00585

61. CDP-diacylglycerol synthetase (n-C14:0), EC 2.7.7.41
   CTP + 1,2-ditetradecanoyl-sn-glycerol 3-phosphate <-> PPi + H+ + CDP-1,2-ditetradecanoylglycerol  (cytosol)
   Genes: VMUT_RS06610

62. sn-Glycerol-3-phosphate:NAD+ 2-oxidoreductase, EC 1.1.1.8, 1.1.1.94
   NADH + H+ + Glycerone-phosphate -> NAD + Glycerol-3-phosphate  (cytosol)

63. ethanolamine ammonia-lyase (acetaldehyde-forming), EC 4.3.1.7
   NH3 + Acetaldehyde -> Aminoethanol  (cytosol)

Genes: VMUT_RS00585, VMUT_RS06610, VMUT_RS00600, VMUT_RS01470